Pathway: Retinol metabolism - Pseudorca crassidens (false killer whale)
KEGG pathway pcrs00830
Organism: Pseudorca crassidens (false killer whale)
Genes are placed on KEGG's reference pathway by orthology. The organism may not use every step.
Only part of this genome's gene assignments is listed here.
Class: Metabolism > Metabolism of cofactors and vitamins

[Reactions]
beta-Carotene => Retinal. beta-Carotene + Oxygen <=> 2 Retinal (R00032, EC 1.13.11.63). Catalysed by beta-carotene 15,15'-dioxygenase: BCO1 (137215000).
Retinal => Retinoate. Retinal + NAD+ + H2O <=> Retinoate + NADH + H+ (R02123, EC 1.2.1.36). Catalysed by retinal dehydrogenase: ALDH1A1 (137227767), ALDH1A2 (137229932), ALDH1A3 (137233094).
Retinoate => all-trans-18-Hydroxyretinoic acid. Retinoate + [Reduced NADPH---hemoprotein reductase] + Oxygen <=> all-trans-18-Hydroxyretinoic acid + [Oxidized NADPH---hemoprotein reductase] + H2O (R08390, EC 1.14.14.1, 1.14.14.-). Catalysed by cytochrome P450 family 1 subfamily A1: LOC137232195 (137232195); cytochrome P450 family 26 subfamily B: CYP26B1 (137206114); cytochrome P450 family 26 subfamily C: CYP26C1 (137208435).
Retinoate => all-trans-4-Hydroxyretinoic acid. Retinoate + [Reduced NADPH---hemoprotein reductase] + Oxygen <=> all-trans-4-Hydroxyretinoic acid + [Oxidized NADPH---hemoprotein reductase] + H2O (R08392, EC 1.14.14.1, 1.14.14.-). Catalysed by cytochrome P450 family 1 subfamily A1: LOC137232195; cytochrome P450 family 2 subfamily W1: CYP2W1 (137206515); cytochrome P450 family 26 subfamily B: CYP26B1; cytochrome P450 family 26 subfamily C: CYP26C1.
Retinal => Retinoate. Retinal + Oxygen + H2O <=> Retinoate + Hydrogen peroxide (R02125, EC 1.2.3.1). Catalysed by aldehyde oxidase: AOX1 (137226352), LOC137226353 (137226353).
9-cis-Retinal => 9-cis-Retinoic acid. 9-cis-Retinal + Oxygen + H2O <=> 9-cis-Retinoic acid + Hydrogen peroxide (R08384, EC 1.2.3.1). Catalysed by aldehyde oxidase: AOX1, LOC137226353.
9-cis-Retinal => 9-cis-Retinoic acid. 9-cis-Retinal + NAD+ + H2O <=> 9-cis-Retinoic acid + NADH + H+ (R08385, EC 1.2.1.36). Catalysed by retinal dehydrogenase: ALDH1A1, ALDH1A2, ALDH1A3.
Retinol <=> Retinal. Retinol + NAD+ <=> Retinal + NADH + H+ (R02124, EC 1.1.1.105). Catalysed by dehydrogenase/reductase SDR family member 7C: DHRS7C (137211865).
Retinyl ester => Retinol. Retinyl palmitate + H2O <=> Retinol + Hexadecanoic acid (R02368, EC 3.1.1.-). Catalysed by patatin-like phospholipase domain-containing protein 4: LOC137216945 (137216945), PNPLA4 (137217832).
Retinyl ester => 11-cis-Retinol. Retinyl ester + H2O <=> 11-cis-Retinol + Fatty acid (R08388, EC 3.1.1.64). Catalysed by retinoid isomerohydrolase / lutein isomerase: RPE65 (137218854).
